Tyrosine metabolism in Desulfovibrio alaskensis G20
Subsystem of EMBL GEMs Desulfovibrio alaskensis G20, a genome-scale metabolic model of Desulfovibrio alaskensis G20. It holds 3 reactions and 1 gene.
The model file names no subsystems; reactions are grouped by the subsystem or pathway that their identifiers have in BiGG, VMH, KEGG or MetaCyc, so a group may be only a fragment of its pathway.

- H2O + NAD+ + 2-Hydroxy-5-carboxymethylmuconate-Semialdehyde → 2 H+ + NADH + 5-Carboxymethyl-2-hydroxymuconate in the cytosol. 4 carboxy 2 hydroxymuconate 6 semialdehyde dehydrogenase (EC 1.2.1.60), no gene assigned.
- 5-Carboxymethyl-2-hydroxymuconate → 5-Carboxy-2-oxohept-3-enedioate in the cytosol. 5 carboxymethyl 2 hydroxymuconate delta isomerase (EC 5.3.3.10), no gene assigned.
- 2-Hydroxyhepta-2-4-dienedioate ⇌ 2-Oxohept-3-ene-1,7-dioate in the cytosol. 2-hydroxyhepta-2,4-diene-1,7-dioate isomerase, encoded by WP_011367164.1.